Alanine and Aspartate Metabolism in Methylibium petroleiphilum PM1
Subsystem of EMBL GEMs Methylibium petroleiphilum PM1, a genome-scale metabolic model of Methylibium petroleiphilum PM1. It holds 11 reactions and 12 genes.
The model file names no subsystems; reactions are grouped by the subsystem or pathway that their identifiers have in BiGG, VMH, KEGG or MetaCyc, so a group may be only a fragment of its pathway.

1. Alanine racemase, EC 5.1.1.1
   L-Alanine <=> D-Alanine  (cytosol)
   Genes: WP_011827930.1 or WP_011831135.1

2. D-Amino acid dehydrogenase, EC 1.4.99.1
   D-Alanine + FAD + H2O => FADH2 + Ammonium + Pyruvate  (cytosol)
   Genes: WP_011831093.1

3. L-alanine transaminase, EC 2.6.1.2
   2-Oxoglutarate + L-Alanine <=> L-Glutamate + Pyruvate  (cytosol)
   Genes: WP_011828996.1 or WP_011829139.1 or WP_011830532.1

4. Aspartate transaminase, EC 2.6.1.1
   2-Oxoglutarate + L-Aspartate <=> L-Glutamate + Oxaloacetate  (cytosol)
   Genes: WP_011828996.1 or WP_011829542.1 or WP_011830532.1

5. E L-alanine-alpha-keto acid aminotransferase, EC 2.6.1.12
   L-Alanine + Oxaloacetate <=> L-Aspartate + Pyruvate  (cytosol)
   Genes: WP_011828162.1

6. Asparagine synthase (glutamine-hydrolysing), EC 6.3.5.4
   L-Aspartate + ATP + L-Glutamine + H2O => AMP + L-Asparagine + L-Glutamate + H+ + Diphosphate  (cytosol)
   Genes: WP_011830308.1

7. L-asparaginase, EC 3.5.1.38
   L-Asparagine + H2O => L-Aspartate + Ammonium  (cytosol)
   Genes: WP_011829460.1

8. Asparagine synthetase, EC 6.3.1.1
   L-Aspartate + ATP + Ammonium => AMP + L-Asparagine + H+ + Diphosphate  (cytosol)
   Genes: WP_011829460.1

9. L-aspartate oxidase, EC 1.4.3.2
   L-Aspartate + H2O + O2 => Hydrogen peroxide + Ammonium + Oxaloacetate  (cytosol)
   Genes: WP_041929589.1

10. Aspartate semialdehyde dehydrogenase  irreversible, EC 1.2.1.11
   4-Phospho-L-aspartate + H+ + NADPH => L-Aspartate 4-semialdehyde + NADP+ + Phosphate  (cytosol)
   Genes: WP_011829754.1

11. L-asparaginase, EC 3.5.1.38
   L-Asparagine + H2O => L-Aspartate + Ammonium  (periplasm)
   Genes: WP_011829460.1

Genes: WP_011827930.1, WP_011831135.1, WP_011828996.1, WP_011829139.1, WP_011830532.1, WP_011829754.1, WP_011829460.1, WP_011830308.1, WP_041929589.1, WP_011829542.1, WP_011828162.1, WP_011831093.1